Serine biosynthesis in Tamlana carrageenivorans UJ94

Genome GCF_002893765.1 (Bacteroidota); 4 of 4 orthologous groups present.

- SerA, Phosphoglycerate dehydrogenase (COG0111; EC 1.1.1.95): C1A40_RS00555 (WP_102994186.1, 316 aa), C1A40_RS04605 (WP_102994870.1, 311 aa)
  (2R)-3-phosphoglycerate + NAD(+) = 3-phosphooxypyruvate + NADH + H(+)
- SerC, Phosphoserine aminotransferase (COG1932; EC 2.6.1.52): C1A40_RS00550 (WP_102994185.1, 354 aa)
  (1) O-phospho-L-serine + 2-oxoglutarate = 3-phosphooxypyruvate + L-glutamate. (2) 4-(phosphooxy)-L-threonine + 2-oxoglutarate = (R)-3-hydroxy-2-oxo-4-phosphooxybutanoate + L-glutamate
- SerB, Phosphoserine phosphatase (COG0560; EC 3.1.3.3): C1A40_RS02250 (WP_102994474.1, 348 aa)
  (1) O-phospho-L-serine + H2O = L-serine + phosphate. (2) O-phospho-D-serine + H2O = D-serine + phosphate
- GlyA, Glycine/serine hydroxymethyltransferase (COG0112; EC 2.1.2.1): C1A40_RS00285 (WP_102994138.1, 423 aa)
  (6R)-5,10-methylene-5,6,7,8-tetrahydrofolate + glycine + H2O = (6S)-5,6,7,8-tetrahydrofolate + L-serine
